A KEGG organism pathway
Organism: Cutaneotrichosporon cavernicola (Eukaryotes > Fungi > Basidiomycetes > Tremellomycetes)
The steps and any description are KEGG's general ones. This genome's genes are matched to them by orthology.

## Genes
GLE1 (CcaHIS019_0100690): uncharacterized protein [K18723]
DBP5 (CcaHIS019_0411300): uncharacterized protein [K18655; EC 5.6.2.7]
GLE2 (CcaHIS019_0305120): uncharacterized protein [K14298]
NUP116 (CcaHIS019_0508390): uncharacterized protein [K14297]
rna1 (CcaHIS019_0308880): uncharacterized protein [K14319]
hus5 (CcaHIS019_0501340): uncharacterized protein [K10577]
SUMO2 (CcaHIS019_0310300): uncharacterized protein [K12160]
CcaverHIS019_0112730 (CcaHIS019_0112730): uncharacterized protein [K14303]
CcaverHIS019_0101030 (CcaHIS019_0101030): uncharacterized protein [K14304]
SEC13 (CcaHIS019_0408890): uncharacterized protein [K14004]
NUP84 (CcaHIS019_0702730): uncharacterized protein [K14301]
CcaverHIS019_0102970 (CcaHIS019_0102970): uncharacterized protein [K14300]
SEH1 (CcaHIS019_0504720): uncharacterized protein [K14299]
NSP1 (CcaHIS019_0308860): uncharacterized protein [K14306]
NUP49 (CcaHIS019_0202200): uncharacterized protein [K14307]
CcaverHIS019_0502000 (CcaHIS019_0502000): uncharacterized protein [K14308]
NUP192 (CcaHIS019_0304740): uncharacterized protein [K14310]
CcaverHIS019_0409960 (CcaHIS019_0409960): uncharacterized protein [K14311]
NIC96 (CcaHIS019_0505850): uncharacterized protein [K14309]
CcaverHIS019_0606600 (CcaHIS019_0606600): uncharacterized protein [K14315]
POM152 (CcaHIS019_0603100): uncharacterized protein [K18725]
POM33 (CcaHIS019_0503700): uncharacterized protein [K20724]
CcaverHIS019_0110100 (CcaHIS019_0110100): uncharacterized protein [K09291]
CcaverHIS019_0300390 (CcaHIS019_0300390): uncharacterized protein [K18722]
CcaverHIS019_0107780 (CcaHIS019_0107780): uncharacterized protein [K18721]
cut15 (CcaHIS019_0102900): uncharacterized protein [K15042]
kap95 (CcaHIS019_0703010): uncharacterized protein [K14293]
kap104 (CcaHIS019_0111000): uncharacterized protein [K18752]
MTR10 (CcaHIS019_0605170): uncharacterized protein [K15436]
kap123 (CcaHIS019_0506730): uncharacterized protein [K20221]
PSE1 (CcaHIS019_0701550): uncharacterized protein [K20222]
CcaverHIS019_0201770 (CcaHIS019_0201770): uncharacterized protein [K20224]
KAP120 (CcaHIS019_0106640): uncharacterized protein [K25201]
CcaverHIS019_0304610 (CcaHIS019_0304610): uncharacterized protein [K25202]
CRM1 (CcaHIS019_0101870): uncharacterized protein [K14290]
CSE1 (CcaHIS019_0106210): uncharacterized protein [K18423]
LOS1 (CcaHIS019_0100390): uncharacterized protein [K14288]
GSP1 (CcaHIS019_0701600): uncharacterized protein [K07936]
TEF1 (CcaHIS019_0310240): translation elongation factor EF-1 alpha [K03231]
cbc1 (CcaHIS019_0508710): uncharacterized protein [K12882]
CBC2 (CcaHIS019_0509600): uncharacterized protein [K12883]
NMD3 (CcaHIS019_0103710): uncharacterized protein [K07562]
CcaverHIS019_0703970 (CcaHIS019_0703970): uncharacterized protein [K12876]
CcaverHIS019_0205940 (CcaHIS019_0205940): uncharacterized protein [K12877]
FAL1 (CcaHIS019_0507330): uncharacterized protein [K13025; EC 5.6.2.7]
CcaverHIS019_0608240 (CcaHIS019_0608240): uncharacterized protein [K14324]
YRA1 (CcaHIS019_0604570): uncharacterized protein [K12881]
CcaverHIS019_0203320 (CcaHIS019_0203320): uncharacterized protein [K12881]
NAM7 (CcaHIS019_0203630): uncharacterized protein [K14326; EC 5.6.2.5, 5.6.2.3]
NMD2 (CcaHIS019_0506370): uncharacterized protein [K14327]
CcaverHIS019_0411460 (CcaHIS019_0411460): uncharacterized protein [K14328]
MEX67 (CcaHIS019_0702860): uncharacterized protein [K14284]
CcaverHIS019_0601730 (CcaHIS019_0601730): uncharacterized protein [K14285]
SUB2 (CcaHIS019_0109240): uncharacterized protein [K12812; EC 5.6.2.7]
CcaverHIS019_0201380 (CcaHIS019_0201380): uncharacterized protein [K12878]
CcaverHIS019_0702600 (CcaHIS019_0702600): uncharacterized protein [K13174]

The pathway described above: Nucleocytoplasmic transport - Cutaneotrichosporon cavernicola
KEGG pathway ccac03013
Class: Genetic Information Processing > Translation

The exchange of molecules between the nucleus and cytoplasm is mediated through nuclear pore complexes (NPCs) embedded in the nuclear envelope. The NPC is composed of highly conserved, distinct structural modules: the inner pore ring, the cytoplasmic and nuclear rings as well as the cytoplasmic filaments and the nuclear basket. Nuclear transport receptors (e.g. importins and exportins) mediate translocation of cargos through the NPC. Cargo proteins harbouring a nuclear export signal (NES) bind to exportins and Ran-GTP to form an export complex in the nucleoplasm. Nuclear export of bulk mRNA is provided by the non-karyopherin transport proteins TAP-p15 in a Ran-GTP-independent manner. Several EJC factors are known to function in mRNA export.
